# Glycine, serine and threonine metabolism - Capnocytophaga cynodegmi
KEGG pathway ccyn00260
Organism: Capnocytophaga cynodegmi (Prokaryotes > Bacteria > Bacteroidota > Capnocytophaga)
Genes are placed on KEGG's reference pathway by orthology. The organism may not use every step.
Class: Metabolism > Amino acid metabolism

Serine is derived from 3-phospho-D-glycerate, an intermediate of glycolysis, and glycine is derived from serine. Threonine is an essential amino acid, which animals cannot synthesize. In bacteria and plants, threonine is derived from aspartate.

[Glycine cleavage system (module M00621, complete in this genome)]
(1) Glycine + Lipoylprotein <=> [Protein]-S8-aminomethyldihydrolipoyllysine + CO2 (R03425, EC 1.4.4.2). Catalysed by glycine cleavage system P protein (glycine dehydrogenase): gcvP (CGC48_02570).
(2) [Protein]-S8-aminomethyldihydrolipoyllysine + Tetrahydrofolate <=> Dihydrolipoylprotein + 5,10-Methylenetetrahydrofolate + Ammonia (R04125, EC 2.1.2.10). Catalysed by glycine cleavage system T protein (aminomethyltransferase): gcvT (CGC48_09075).
(3) Dihydrolipoylprotein => Lipoylprotein. Dihydrolipoylprotein + NAD+ <=> Lipoylprotein + NADH + H+ (R03815, EC 1.8.1.4). Catalysed by dihydrolipoyl dehydrogenase: lpdA (CGC48_01310), lpdA (CGC48_00480).
(4) From the substrate of step 2: Glycine + Tetrahydrofolate => Ammonia + 5,10-Methylenetetrahydrofolate. Glycine + Tetrahydrofolate + NAD+ <=> 5,10-Methylenetetrahydrofolate + Ammonia + CO2 + NADH + H+ (R01221, EC 1.4.1.27). Catalysed by glycine cleavage system P protein (glycine dehydrogenase): gcvP; dihydrolipoyl dehydrogenase: lpdA; glycine cleavage system T protein (aminomethyltransferase): gcvT; glycine cleavage system H protein: gcvH (CGC48_04895).

[Threonine biosynthesis, aspartate => homoserine => threonine (module M00018, partly present)]
(1) L-Aspartate => 4-Phospho-L-aspartate. ATP + L-Aspartate <=> ADP + 4-Phospho-L-aspartate (R00480, EC 2.7.2.4). Catalysed by aspartate kinase: CGC48_07445; bifunctional aspartokinase / homoserine dehydrogenase 1: CGC48_08625.
(2) 4-Phospho-L-aspartate => L-Aspartate 4-semialdehyde. L-Aspartate 4-semialdehyde + Orthophosphate + NADP+ <=> 4-Phospho-L-aspartate + NADPH + H+ (R02291, EC 1.2.1.11). Catalysed by aspartate-semialdehyde dehydrogenase: CGC48_01370.
(3) L-Aspartate 4-semialdehyde <=> L-Homoserine. L-Homoserine + NAD+ <=> L-Aspartate 4-semialdehyde + NADH + H+ (R01773, EC 1.1.1.3). Catalysed by bifunctional aspartokinase / homoserine dehydrogenase 1: CGC48_08625. Alternatively: L-Homoserine + NADP+ <=> L-Aspartate 4-semialdehyde + NADPH + H+ (R01775, EC 1.1.1.3). Catalysed by bifunctional aspartokinase / homoserine dehydrogenase 1: CGC48_08625.
(4) L-Homoserine => O-Phospho-L-homoserine. Reaction R01771. No gene is listed for this step.
(5) O-Phospho-L-homoserine => L-Threonine. Reaction R01466. No gene is listed for this step.

[Serine biosynthesis, glycerate-3P => serine (module M00020, partly present)]
(1) 3-Phospho-D-glycerate <=> 3-Phosphonooxypyruvate. 3-Phospho-D-glycerate + NAD+ <=> 3-Phosphonooxypyruvate + NADH + H+ (R01513, EC 1.1.1.95). Catalysed by D-3-phosphoglycerate dehydrogenase / 2-oxoglutarate reductase: CGC48_01815, CGC48_06390.
(2) 3-Phosphonooxypyruvate <=> O-Phospho-L-serine. O-Phospho-L-serine + 2-Oxoglutarate <=> 3-Phosphonooxypyruvate + L-Glutamate (R04173, EC 2.6.1.52). Catalysed by phosphoserine aminotransferase: CGC48_08880.
(3) O-Phospho-L-serine => L-Serine. Reaction R00582. No gene is listed for this step.

[Further reactions]
- Glycine <=> L-Serine. 5,10-Methylenetetrahydrofolate + Glycine + H2O <=> Tetrahydrofolate + L-Serine (R00945, EC 2.1.2.1). Catalysed by glycine hydroxymethyltransferase: glyA (CGC48_01610).
- L-Serine => Pyruvate. L-Serine <=> Pyruvate + Ammonia (R00220, EC 4.3.1.17, 4.3.1.19). Catalysed by L-serine dehydratase: CGC48_10090; threonine dehydratase: CGC48_07950.
- L-Serine + L-Homocysteine => L-Cystathionine. L-Serine + L-Homocysteine <=> L-Cystathionine + H2O (R01290, EC 4.2.1.22). Catalysed by cystathionine beta-synthase: CGC48_01945.
- Glycine <=> L-2-Amino-3-oxobutanoic acid. Acetyl-CoA + Glycine <=> CoA + L-2-Amino-3-oxobutanoic acid (R00371, EC 2.3.1.29). Catalysed by glycine C-acetyltransferase: CGC48_01960, kbl (CGC48_07725).
- L-Threonine => 2-Oxobutanoate. L-Threonine <=> 2-Oxobutanoate + Ammonia (R00996, EC 4.3.1.19). Catalysed by threonine dehydratase: CGC48_07950.
- L-Serine => L-Cysteine. L-Serine + Hydrogen sulfide <=> L-Cysteine + H2O (R00891, EC 4.2.1.22). Catalysed by cystathionine beta-synthase: CGC48_01945.
- L-Serine => Phosphatidylserine. CDP-diacylglycerol + L-Serine <=> CMP + Phosphatidylserine (R01800, EC 2.7.8.8). Catalysed by CDP-diacylglycerol---serine O-phosphatidyltransferase: CGC48_01635.
- L-Serine => L-Tryptophan. L-Serine + Indoleglycerol phosphate <=> L-Tryptophan + D-Glyceraldehyde 3-phosphate + H2O (R02722, EC 4.2.1.20). Catalysed by tryptophan synthase alpha chain: CGC48_03985; tryptophan synthase beta chain: trpB (CGC48_10230), trpB (CGC48_03980).
- 2-Phospho-D-glycerate <=> 3-Phospho-D-glycerate (R01518, EC 5.4.2.11). Catalysed by 2,3-bisphosphoglycerate-dependent phosphoglycerate mutase: gpmA (CGC48_10725).

[Compounds on the reference map, across all species]
CO2; Ammonia; Pyruvate; Glycine; Glyoxylate; L-Aspartate; L-Serine; L-Tryptophan; L-Cysteine; Tetrahydrofolate; 2-Oxobutanoate; Choline; 5,10-Methylenetetrahydrofolate; Hydroxypyruvate; L-Threonine; 3-Phospho-D-glycerate; Sarcosine; D-Glycerate; L-Homoserine; Creatine; 5-Aminolevulinate; L-Aspartate 4-semialdehyde; Methylglyoxal; Betaine aldehyde; Guanidinoacetate; 2-Phospho-D-glycerate; Betaine; D-Serine; 1,3-Diaminopropane; O-Phospho-L-serine; N,N-Dimethylglycine; O-Phospho-L-homoserine; [Protein]-S8-aminomethyldihydrolipoyllysine; Aminoacetone; Lipoylprotein; L-Cystathionine; Phosphatidylserine; Dihydrolipoylprotein; 4-Phospho-L-aspartate; (R)-1-Aminopropan-2-ol; 3-Phosphonooxypyruvate; L-2,4-Diaminobutanoate; L-2-Amino-3-oxobutanoic acid; L-Allothreonine; Ectoine; N(gamma)-Acetyldiaminobutyrate; 5-Hydroxyectoine; N(alpha)-Acetyl-L-2,4-diaminobutyrate

[Modules complete in this genome]
- Glycine cleavage system (M00621)

[Related pathways]
- Glycolysis / Gluconeogenesis; Citrate cycle (TCA cycle); Purine metabolism; Alanine, aspartate and glutamate metabolism; Cysteine and methionine metabolism; Valine, leucine and isoleucine biosynthesis; Lysine biosynthesis; Arginine and proline metabolism; Cyanoamino acid metabolism; D-Amino acid metabolism; Glycerophospholipid metabolism; Sphingolipid metabolism; Pyruvate metabolism; Glyoxylate and dicarboxylate metabolism; Propanoate metabolism; Methane metabolism; Porphyrin metabolism; Sulfur metabolism
